Exchange and demand reactions in Mesoplasma florum L1 L1 ATCC 33453
Subsystem of EMBL GEMs Mesoplasma florum L1 L1 ATCC 33453, a genome-scale metabolic model of Mesoplasma florum L1 L1 ATCC 33453. It holds 88 reactions.

Boundary reactions, extracellular space, both ways: D-Glucose; H2O; H+; 2 Hydroxymethyl phenol; L-Leucine; L-Alanine; Chloride; Acetaldehyde; Acetate; N-Acetyl-D-mannosamine; Phosphate; Riboflavin; R Acetoin; Adenosine; Ammonium; Aminoimidazole-riboside; L-Asparagine; L-Glutamine; L-Serine; L-Threonine; L-Arginine; AMP; Cys-Gly; Fe3+; Arbutin; L-Lysine; Ornithine; L-Aspartate; L-Phenylalanine; Potassium; Cellobiose; Methanol; Alpha Methyl D glucoside; Beta Methylglucoside; Butyrate (n-C4:0); Benzoate; Calcium; Magnesium; Mn2+; Co2+; Zinc; Formate; CO2; Coenzyme A; Cu2+; O2; Diacetyl; Deoxycytidine; Dodecanoate (n-C12:0); D-Serine; Phosphoethanolamine KDO(2)-lipid (A); Fe2+; Folate; D-Fructose; Fumarate; Glycerophosphoglycerol; D-Glucosamine 6-phosphate; D-Glyceraldehyde; Guanine; Hydrogen sulfide; Protoheme; L-Histidine; Hydroquinone; Hypoxanthine; L-Isoleucine; Lactose; Maltoheptaose; D-Mannose 1-phosphate; D-Mannose 6-phosphate; L-Methionine; Undecaprenyl-diphospho-N-acetylmuramoyl-(N-acetylglucosamine)-L-ala-D-glu-meso-2,6-diaminopimeloyl-D-ala-D-ala; Nicotinate; NMN; L-Prolinylglycine; Sulfate; L-Tryptophan; L-Tyrosine; L-Valine; Raffinose; D-Ribose; Salicin; Sucrose; Thiamin; Thymidine; Trehalose; Uracil; Xanthine.
Boundary reactions, cytosol, leaves the system: Heme O.